Organism: Tunturiibacter empetritectus. Proteins placed by automatic annotation (unreviewed entries).

Sub-pathway: malonyl-CoA from acetyl-CoA
Step 1 of 1: biotin carboxylase (EC 6.3.4.14). Genes: HDF08_001464 (A0A852VD28)
  N(6)-biotinyl-L-lysyl-[protein] + hydrogencarbonate + ATP = N(6)-carboxybiotinyl-L-lysyl-[protein] + ADP + phosphate + H(+) [RHEA:13501]
Step 1 of 1: acetyl-CoA carboxytransferase (EC 2.1.3.15). Genes: accA (HDF08_001667, A0A852VD48), accD (HDF08_003909, A0A852VJI4)
  N(6)-carboxybiotinyl-L-lysyl-[protein] + acetyl-CoA = N(6)-biotinyl-L-lysyl-[protein] + malonyl-CoA [RHEA:54728]

Not placed at a step:
Other members. Genes: HDF08_003825 (A0A852VQ52)

Pathway: malonyl-CoA biosynthesis (lipid metabolism) in Tunturiibacter empetritectus.
